Polypeptide chain elongation in Nocardioides currus

Class: Protein biosynthesis. Proteins placed by automatic annotation (unreviewed entries).

Other members. Genes: efp (C7S10_16105, A0A2R7YUQ7)
